Gut microbiome atlas model msp_1178: Terpenoid backbone biosynthesis
Organism: unclassified Muribaculaceae (metagenomic species pangenome msp_1178)
13 reactions.
The model file names no subsystems; reactions are grouped by the subsystem or pathway that their identifiers have in BiGG, VMH, KEGG or MetaCyc, so a group may be only a fragment of its pathway.

1. (R)-Mevalonate:NAD+ oxidoreductase (CoA-acetylating), EC 1.1.1.88
   2 NAD + CoA + Mevalonic acid <-> 2 NADH + 2 H+ + HMG-CoA  (cytosol)

2. ATP:(R)-5-phosphomevalonate phosphotransferase, EC 2.7.4.2
   ATP + 5-phosphomevalonate <-> ADP + 5-diphosphomevalonate  (cytosol)

3. ATP:(R)-5-diphosphomevalonate carboxy-lyase (dehydrating), EC 4.1.1.33
   ATP + 5-diphosphomevalonate -> ADP + Phosphate + CO2 + Isopentenyldiphosphate  (cytosol)

4. Isopentenyl-diphosphate delta3-delta2-isomerase, EC 5.3.3.2
   Isopentenyldiphosphate <-> DMAPP  (cytosol)

5. Dimethylallyl-diphosphate:isopentenyl-diphosphate, EC 2.5.1.1, 2.5.1.10, 2.5.1.29
   Isopentenyldiphosphate + DMAPP -> PPi + Geranyldiphosphate  (cytosol)

6. Geranyl-diphosphate:isopentenyl-diphosphate geranyltrans-transferase, EC 2.5.1.1, 2.5.1.10, 2.5.1.29
   Isopentenyldiphosphate + Geranyldiphosphate -> PPi + Farnesyldiphosphate  (cytosol)

7. decaprenyl synthase, EC 2.5.1.91
   7 Isopentenyldiphosphate + Farnesyldiphosphate -> 7 PPi + all trans Decaprenyl diphosphate  (cytosol)

8. di-trans,poly-cis-Decaprenyl-diphosphate:isopentenyl-diphosphate, EC 2.5.1.31
   7 Isopentenyldiphosphate + trans,trans,cis-Geranylgeranyl diphosphate -> 7 PPi + Bactoprenyl diphosphate  (cytosol)

9. CTP: 2-C-Methyl-D-erythritol 4-phosphate cytidylyltransferase, EC 2.7.7.60
   CTP + 2-C-methyl-D-erythritol4-phosphate <-> PPi + 4--cytidine5-diphospho-2-C-methyl-D-erythritol  (cytosol)

10. 1-Deoxy-D-xylulose-5-phosphate isomeroreductase, EC 1.1.1.267
   NADP + 2-C-methyl-D-erythritol4-phosphate <-> NADPH + H+ + 1-deoxy-D-xylulose5-phosphate  (cytosol)

11. (E)-4-hydroxy-3-methylbut-2-en-1-yl-diphosphate:oxidized ferredoxinoxidoreductase (hydrating), EC 1.17.7.1
   2-C-methyl-D-erythritol2-4-cyclodiphosphate + 2 Reducedferredoxin <-> H2O + 1-Hydroxy-2-methyl-2-butenyl 4-diphosphate + 2 Oxidizedferredoxin  (cytosol)

12. isopentenyl-diphosphate:NAD(P)+ oxidoreductase, EC 1.17.1.2
   NADPH + H+ + 1-Hydroxy-2-methyl-2-butenyl 4-diphosphate -> H2O + NADP + Isopentenyldiphosphate  (cytosol)

13. 1-hydroxy-2-methyl-2-(E)-butenyl 4-diphosphate reductase (dmpp), EC 1.17.1.2
   NADH + H+ + 1-Hydroxy-2-methyl-2-butenyl 4-diphosphate -> H2O + NAD + DMAPP  (cytosol)